A KEGG organism pathway
Organism: Ketobacter alkanivorans (Prokaryotes > Bacteria > other Gammaproteobacteria > Ketobacter)
Genes are placed on KEGG's reference pathway by orthology. The organism may not use every step.

Interactions and regulation (reference wiring, genes placed by orthology):
  Kalk_05475 [iscS] activates Kalk_02855 [tusA]/Kalk_08300 [tusA]/Kalk_20010 [tusA].
  Kalk_02855 [tusA]/Kalk_08300 [tusA]/Kalk_20010 [tusA] activates Kalk_00055 [tusD].
  Kalk_00055 [tusD] activates tusC and Kalk_00040 [tusE].
  Kalk_00040 [tusE] activates Kalk_08285 [mnmA]/Kalk_21035 [mnmA] by binding.
  moaD binds Kalk_17060 [moeB].
  moaD activates Kalk_21060 [MOCS2B].
  Kalk_05475 [iscS] activates Kalk_17060 [moeB].
  dsrH activates tusC.

Genes:
  Kalk_05475: IscS subfamily cysteine desulfurase [K04487; EC 2.8.1.7]
  Kalk_02855: sulfurtransferase TusA [K04085; EC 2.8.1.-]
  Kalk_08300: SirA family protein [K04085; EC 2.8.1.-]
  Kalk_20010: hypothetical protein [K04085; EC 2.8.1.-]
  dsrH (Kalk_00045): sulfurtransferase complex subunit TusB [K07237]
  tusC (Kalk_00050): sulfurtransferase complex subunit TusC [K07236]
  Kalk_00055: sulfurtransferase complex subunit TusD [K07235; EC 2.8.1.-]
  Kalk_00040: sulfurtransferase TusE [K11179; EC 2.8.1.-]
  Kalk_08285: tRNA (5-methylaminomethyl-2-thiouridylate)-methyltransferase [K00566; EC 2.8.1.13]
  Kalk_21035: tRNA 2-thiouridine(34) synthase MnmA [K00566; EC 2.8.1.13]
  Kalk_21060: hypothetical protein [K03635; EC 2.8.1.12]
  moaA (Kalk_04785): GTP 3',8-cyclase MoaA [K03639; EC 4.1.99.22]
  moaD (Kalk_21055): molybdopterin converting factor subunit 1 [K03636]
  Kalk_17060: molybdopterin-synthase adenylyltransferase MoeB [K21029; EC 2.7.7.80]
  moaC (Kalk_21050): cyclic pyranopterin monophosphate synthase MoaC [K03637; EC 4.6.1.17]
  moaB (Kalk_04780): molybdenum cofactor biosynthesis protein B [K03638; EC 2.7.7.75]
  thiS (Kalk_12745): thiamine biosynthesis protein ThiS [K03154]

This pathway is Sulfur relay system - Ketobacter alkanivorans.
KEGG pathway kak04122
Class: Genetic Information Processing > Folding, sorting and degradation
